Organism: Populus trichocarpa
Source: PlantGSEA

Genes (2):
Potri.018G105900, Potri.006G183600

Set: KEGG_SIGNAL_RECOGNITION_PARTICLE_RECEPTOR_SUBUNIT_ALPHA
signal recognition particle receptor subunit alpha
